A KEGG organism pathway
Organism: Paracoccus homiensis (Prokaryotes > Bacteria > Alphaproteobacteria > Paracoccus)
Derived from the reference map by orthology, which does not show that the pathway is active here.
Only part of this genome's gene assignments is listed here.

Reaction sequence 1 (genes listed for only part of it)
Step 1: Acetyl-CoA + Oxaloacetate <=> Citrate. Citrate + CoA <=> Acetyl-CoA + H2O + Oxaloacetate (R00351, EC 2.3.3.1). Catalysed by citrate synthase: gltA (ACLISE_01455).
Step 2: Citrate <=> cis-Aconitate. Citrate <=> cis-Aconitate + H2O (R01325, EC 4.2.1.3). Catalysed by aconitate hydratase A / 2-methylisocitrate dehydratase: acnA (ACLISE_04110), acnA (ACLISE_14570).
Step 3: cis-Aconitate <=> Isocitrate. Isocitrate <=> cis-Aconitate + H2O (R01900, EC 4.2.1.3). Catalysed by aconitate hydratase A / 2-methylisocitrate dehydratase: acnA.
Step 4: Isocitrate => Glyoxylate. Reaction R00479.
Step 5: Acetyl-CoA + Glyoxylate => (S)-Malate. Reaction R00472 or R00473 then R10612.
Step 6: (S)-Malate <=> Oxaloacetate. (S)-Malate + NAD+ <=> Oxaloacetate + NADH + H+ (R00342, EC 1.1.1.37). Catalysed by malate dehydrogenase: mdh (ACLISE_07350).

Further reactions
(R)-Methylmalonyl-CoA <=> Succinyl-CoA (R00833, EC 5.4.99.2). Catalysed by methylmalonyl-CoA mutase: scpA (ACLISE_05535).
Glycine => L-Serine. 5,10-Methylenetetrahydrofolate + Glycine + H2O <=> Tetrahydrofolate + L-Serine (R00945, EC 2.1.2.1). Catalysed by glycine hydroxymethyltransferase: glyA (ACLISE_02655), glyA (ACLISE_07100).
Glycine => Ammonia. Glycine + Tetrahydrofolate + NAD+ <=> 5,10-Methylenetetrahydrofolate + Ammonia + CO2 + NADH + H+ (R01221, EC 1.4.1.27). Catalysed by dihydrolipoyl dehydrogenase: lpdA (ACLISE_07400), lpdA (ACLISE_08525); glycine cleavage system T protein (aminomethyltransferase): gcvT (ACLISE_12080); glycine cleavage system H protein: gcvH (ACLISE_12085).
Formate <=> CO2. Formate + NAD+ <=> H+ + CO2 + NADH (R00519, EC 1.17.1.9). Catalysed by formate dehydrogenase major subunit: fdhF (ACLISE_08100), fdnG (ACLISE_11635).
4-Hydroxy-2-oxoglutarate <=> Pyruvate + Glyoxylate (R00470, EC 4.1.3.42). Catalysed by 2-dehydro-3-deoxyphosphogluconate aldolase / (4S)-4-hydroxy-2-oxoglutarate aldolase: eda (ACLISE_06000).
N-Formylderivatives => Formate. 10-Formyltetrahydrofolate + H2O <=> Formate + Tetrahydrofolate (R00944, EC 3.5.1.10). Catalysed by formyltetrahydrofolate deformylase: purU (ACLISE_01815), purU (ACLISE_03285), purU (ACLISE_14315).

The pathway described above: Glyoxylate and dicarboxylate metabolism - Paracoccus homiensis
KEGG pathway phoi00630
Class: Metabolism > Carbohydrate metabolism

Modules complete in this genome
Ethylmalonyl pathway (M00373)
